Organism: Actinacidiphila reveromycinica. Proteins placed by automatic annotation (unreviewed entries).

Sub-pathway: isocitrate from oxaloacetate
Step 1 of 2: citrate synthase (unknown stereospecificity) (EC 2.3.3.16); citrate (Si)-synthase (EC 2.3.3.1). Genes: RVR_9120 (A0A7U3UZC8), RVR_3291 (A0A7U3VNC7)
  oxaloacetate + acetyl-CoA + H2O = citrate + CoA + H(+) [RHEA:16845]
Step 2 of 2: aconitate hydratase (EC 4.2.1.3). Genes: RVR_7933 (A0A7U3UY56)
  citrate = D-threo-isocitrate [RHEA:10336]

Sub-pathway: succinyl-CoA from 2-oxoglutarate (dehydrogenase route)
Step 1 of 1: dihydrolipoyllysine-residue succinyltransferase (EC 2.3.1.61); oxoglutarate dehydrogenase (succinyl-transferring) (EC 1.2.4.2); 2-oxoglutarate decarboxylase (EC 4.1.1.71); 2-hydroxy-3-oxoadipate synthase (EC 2.2.1.5). Genes: RVR_6904 (A0A7U3UWM4)
  N(6)-[(R)-dihydrolipoyl]-L-lysyl-[protein] + succinyl-CoA = N(6)-[(R)-S(8)-succinyldihydrolipoyl]-L-lysyl-[protein] + CoA [RHEA:15213]
  N(6)-[(R)-lipoyl]-L-lysyl-[protein] + 2-oxoglutarate + H(+) = N(6)-[(R)-S(8)-succinyldihydrolipoyl]-L-lysyl-[protein] + CO2 [RHEA:12188]
  2-oxoglutarate + H(+) = succinate semialdehyde + CO2 [RHEA:10524]
  glyoxylate + 2-oxoglutarate + H(+) = 2-hydroxy-3-oxoadipate + CO2 [RHEA:14341]

Sub-pathway: succinate from succinyl-CoA (ligase route)
Step 1 of 1: succinate--CoA ligase (ADP-forming) (EC 6.2.1.5); succinate--CoA ligase (GDP-forming) (EC 6.2.1.4). Genes: sucC (RVR_6340, A0A7U3UW23), sucD (RVR_6341, A0A7U3VQG2)
  succinate + ATP + CoA = succinyl-CoA + ADP + phosphate [RHEA:17661]
  GTP + succinate + CoA = succinyl-CoA + GDP + phosphate [RHEA:22120]

Sub-pathway: fumarate from succinate (eukaryal route)
Step 1 of 1: succinate dehydrogenase (EC 1.3.5.1). Genes: RVR_6387 (A0A7U3UVL4)
  a quinone + succinate = fumarate + a quinol [RHEA:40523]

Sub-pathway: (S)-malate from fumarate
Step 1 of 1: fumarate hydratase (EC 4.2.1.2). Genes: fumC (RVR_6568, A0A7U3UVZ6)
  (S)-malate = fumarate + H2O [RHEA:12460]

Not placed at a step:
Other members. Genes: RVR_3927 (A0A7U3USL8), RVR_9118 (A0A7U3UZH8)

Pathway: tricarboxylic acid cycle (carbohydrate metabolism) in Actinacidiphila reveromycinica.
